# Ribosome - Corynebacterium epidermidicanis
KEGG pathway cei03010
Organism: Corynebacterium epidermidicanis (Prokaryotes > Bacteria > Actinomycetota > Corynebacterium)
Genes are placed on KEGG's reference pathway by orthology. The organism may not use every step.
Class: Genetic Information Processing > Translation

[Genes]
* rpsA (CEPID_05720): SSU ribosomal protein S1P [K02945]
* rpsB (CEPID_07830): SSU ribosomal protein S2P [K02967]
* rpsC (CEPID_01965): SSU ribosomal protein S3P [K02982]
* rpsD (CEPID_02165): SSU ribosomal protein S4P [K02986]
* rpsE (CEPID_02080): SSU ribosomal protein S5P [K02988]
* rpsF (CEPID_12040): SSU ribosomal protein S6P [K02990]
* rpsG (CEPID_01880): SSU ribosomal protein S7P [K02992]
* rpsH (CEPID_02065): ribosomal protein S8 [K02994]
* rpsI (CEPID_02310): ribosomal protein S9 [K02996]
* rpsJ (CEPID_01930): SSU ribosomal protein S10P [K02946]
* rpsK (CEPID_02160): SSU ribosomal protein S11P [K02948]
* rpsL (CEPID_01875): SSU ribosomal protein S12P [K02950]
* rpsM (CEPID_02155): SSU ribosomal protein S13P [K02952]
* rpsN (CEPID_03970): SSU ribosomal protein S14P [K02954]
* rpsO (CEPID_07580): ribosomal protein S15 [K02956]
* rpsP (CEPID_07925): ribosomal protein S16 [K02959]
* CEPID_01980: 30S ribosomal protein S17 [K02961]
* CEPID_03965: SSU ribosomal protein S18P [K02963]
* rpsS (CEPID_01955): SSU ribosomal protein S19P [K02965]
* CEPID_09550: SSU ribosomal protein S20P [K02968]
* rplA (CEPID_01830): ribosomal protein L1 [K02863]
* rplB (CEPID_01950): LSU ribosomal protein L2P [K02886]
* rplC (CEPID_01935): LSU ribosomal protein L3P [K02906]
* rplD (CEPID_01940): 50S ribosomal protein L4 [K02926]
* rplE (CEPID_02025): LSU ribosomal protein L5P [K02931]
* rplF (CEPID_02070): ribosomal protein L6 [K02933]
* rplL (CEPID_01850): LSU ribosomal protein L12P [K02935]
* rplI (CEPID_12030): ribosomal protein L9 [K02939]
* rplJ (CEPID_01845): ribosomal protein L10 [K02864]
* rplK (CEPID_01825): LSU ribosomal protein L11P [K02867]
* rplM (CEPID_02305): LSU ribosomal protein L13P [K02871]
* rplN (CEPID_02015): LSU ribosomal protein L14P [K02874]
* rplO (CEPID_02090): LSU ribosomal protein L15P [K02876]
* rplP (CEPID_01970): LSU ribosomal protein L16P [K02878]
* rplQ (CEPID_02175): LSU ribosomal protein L17P [K02879]
* rplR (CEPID_02075): ribosomal protein L18 [K02881]
* rplS (CEPID_07875): ribosomal protein L19 [K02884]
* rplT (CEPID_05785): LSU ribosomal protein L20P [K02887]
* rplU (CEPID_09670): LSU ribosomal protein L21P [K02888]
* rplV (CEPID_01960): LSU ribosomal protein L22P [K02890]
* rplW (CEPID_01945): ribosomal protein L23 [K02892]
* rplX (CEPID_02020): LSU ribosomal protein L24P [K02895]
* rplY (CEPID_04225): ribosomal protein L25, Ctc-form [K02897]
* CEPID_09665: ribosomal protein L27 [K02899]
* CEPID_03980: LSU ribosomal protein L28P [K02902]
* CEPID_01975: ribosomal protein L29 [K02904]
* CEPID_02085: ribosomal protein L30 [K02907]
* rpmE2 (CEPID_03995): LSU ribosomal protein L31P [K02909]
* CEPID_04000: ribosomal protein L32 [K02911]
* CEPID_03975: LSU ribosomal protein L33P [K02913]
* CEPID_12700: LSU ribosomal protein L34P [K02914]
* CEPID_05780: ribosomal protein L35 [K02916]
* CEPID_10200: LSU ribosomal protein L36P [K02919]
* CEPID_r03585: 16S ribosomal RNA [K01977]
* CEPID_r11950: 16S ribosomal RNA [K01977]
* CEPID_r10265: 16S ribosomal RNA [K01977]
* CEPID_r05905: 16S ribosomal RNA [K01977]
* CEPID_r10255: 23S ribosomal RNA [K01980]
* CEPID_r11945: 23S ribosomal RNA [K01980]
* CEPID_r05915: 23S ribosomal RNA [K01980]
* CEPID_r03590: 23S ribosomal RNA [K01980]
* CEPID_r03595: 5S ribosomal RNA [K01985]
* CEPID_r10250: 5S ribosomal RNA [K01985]
* CEPID_r11940: 5S ribosomal RNA [K01985]
* CEPID_r05920: 5S ribosomal RNA [K01985]
